Fructose and mannose metabolism - Paenibacillus marchantiae
KEGG pathway pmah00051
Organism: Paenibacillus marchantiae (Prokaryotes > Bacteria > Bacilli > Paenibacillus)
Projected from a reference pathway through KEGG orthologs, so not all of it need apply to this organism.
Class: Metabolism > Carbohydrate metabolism

[GDP-Man biosynthesis, Fru-6P => GDP-Man (module M01000, partly present)]
Step 1: D-Fructose 6-phosphate <=> D-Mannose 6-phosphate. D-Mannose 6-phosphate <=> D-Fructose 6-phosphate (R00772, EC 5.3.1.8). Catalysed by mannose-6-phosphate isomerase: PTQ21_13995.
Step 2: D-Mannose 6-phosphate <=> D-Mannose 1-phosphate. Reaction R01818. No gene is listed for this step.
Step 3: D-Mannose 1-phosphate => GDP-mannose. GTP + D-Mannose 1-phosphate <=> Diphosphate + GDP-mannose (R00885, EC 2.7.7.13). Catalysed by mannose-1-phosphate guanylyltransferase: PTQ21_11600.

[Further reactions]
- D-Fructose => D-Fructose 6-phosphate. ATP + D-Fructose <=> ADP + D-Fructose 6-phosphate (R00760, EC 2.7.1.4). Catalysed by fructokinase: PTQ21_14305, PTQ21_03200.
- D-Fructose 6-phosphate => D-Fructose 1,6-bisphosphate. ATP + D-Fructose 6-phosphate <=> ADP + D-Fructose 1,6-bisphosphate (R00756, EC 2.7.1.11). Catalysed by 6-phosphofructokinase 1: pfkA (PTQ21_15425).
- D-Fructose 1,6-bisphosphate => D-Fructose 6-phosphate. D-Fructose 1,6-bisphosphate + H2O <=> D-Fructose 6-phosphate + Orthophosphate (R00762, EC 3.1.3.11). Catalysed by fructose-1,6-bisphosphatase II: glpX (PTQ21_21145); fructose-1,6-bisphosphatase III: PTQ21_21930.
- D-Fructose 1,6-bisphosphate <=> D-Glyceraldehyde 3-phosphate. D-Fructose 1,6-bisphosphate <=> Glycerone phosphate + D-Glyceraldehyde 3-phosphate (R01068, EC 4.1.2.13). Catalysed by fructose-bisphosphate aldolase, class II: fba (PTQ21_05785).
- D-Glyceraldehyde 3-phosphate <=> Glycerone phosphate (R01015, EC 5.3.1.1). Catalysed by triosephosphate isomerase (TIM): tpiA (PTQ21_06105).
- D-Fructose 1-phosphate <=> Glycerone phosphate + D-Glyceraldehyde (R02568, EC 4.1.2.13). Catalysed by fructose-bisphosphate aldolase, class II: fba.
- D-Glyceraldehyde => D-Glyceraldehyde 3-phosphate. ATP + D-Glyceraldehyde <=> ADP + D-Glyceraldehyde 3-phosphate (R01059, EC 2.7.1.28). Catalysed by triose/dihydroxyacetone kinase / FAD-AMP lyase (cyclizing): dhaK (PTQ21_09780).
- D-Fructose 1-phosphate => D-Fructose 1,6-bisphosphate. ATP + D-Fructose 1-phosphate <=> ADP + D-Fructose 1,6-bisphosphate (R13203, EC 2.7.1.56). Catalysed by 1-phosphofructokinase: pfkB (PTQ21_15095).
- D-Fructose => D-Fructose 1-phosphate. Protein N(pi)-phospho-L-histidine + D-Fructose <=> Protein histidine + D-Fructose 1-phosphate (R03232, EC 2.7.1.202). Catalysed by fructose PTS system EIIBC or EIIC component: PTQ21_15100.
- 1,4-beta-D-Mannan => D-Mannose. 1,4-beta-D-Mannan + (n-1) H2O <=> n D-Mannose (R01332, EC 3.2.1.78). Catalysed by mannan endo-1,4-beta-mannosidase: PTQ21_13760, PTQ21_18805, PTQ21_23545.
- Fructan => D-Fructose. Fructan(n+1) + H2O <=> D-Fructose + Fructan(n) (R00879, EC 3.2.1.80). Catalysed by fructan beta-fructosidase: PTQ21_03205.
- L-Rhamnose <=> L-Rhamnulose (R02437, EC 5.3.1.14). Catalysed by L-rhamnose isomerase: rhaA (PTQ21_18815).
- L-Rhamnulose => L-Rhamnulose 1-phosphate. ATP + L-Rhamnulose <=> ADP + L-Rhamnulose 1-phosphate (R03014, EC 2.7.1.5). Catalysed by rhamnulokinase: PTQ21_17670, PTQ21_21205.
- L-Rhamnulose 1-phosphate => (S)-Lactaldehyde + Glycerone phosphate. L-Rhamnulose 1-phosphate <=> Glycerone phosphate + (S)-Lactaldehyde (R02263, EC 4.1.2.19). Catalysed by rhamnulose-1-phosphate aldolase: rhaD (PTQ21_11820).
- D-Sorbitol <=> D-Fructose. D-Sorbitol + NAD+ <=> D-Fructose + NADH + H+ (R00875, EC 1.1.1.14). Catalysed by L-iditol 2-dehydrogenase: PTQ21_21400.
- alpha-D-Glucose <=> D-Fructose (R00878, EC 5.3.1.5). Catalysed by xylose isomerase: xylA (PTQ21_00730).
- L-Fucose <=> L-Fuculose (R03163, EC 5.3.1.25, 5.3.1.3). Catalysed by L-fucose/D-arabinose isomerase: PTQ21_21200.
- L-Fuculose 1-phosphate => (S)-Lactaldehyde + Glycerone phosphate. L-Fuculose 1-phosphate <=> Glycerone phosphate + (S)-Lactaldehyde (R02262, EC 4.1.2.17). Catalysed by L-fuculose-phosphate aldolase: PTQ21_21210.
- D-Mannitol 1-phosphate <=> D-Fructose 6-phosphate. D-Mannitol 1-phosphate + NAD+ <=> D-Fructose 6-phosphate + NADH + H+ (R00758, EC 1.1.1.17). Catalysed by mannitol-1-phosphate 5-dehydrogenase: PTQ21_28380, PTQ21_29760.
- Mannitol => D-Mannitol 1-phosphate. Protein N(pi)-phospho-L-histidine + Mannitol <=> Protein histidine + D-Mannitol 1-phosphate (R02704, EC 2.7.1.197). Catalysed by mannitol PTS system EIIA component: PTQ21_29765; mannitol PTS system EIICBA or EIICB component: PTQ21_29775.
